Lipoprotein biosynthesis (signal peptide cleavage) in Nocardioides marmoriginsengisoli

Class: Protein modification. Proteins placed by automatic annotation (unreviewed entries).

Other members. Genes: lspA (EFK50_03155, A0A3N0CNW3)
